A KEGG organism pathway
Organism: Paenibacillus yonginensis (Prokaryotes > Bacteria > Bacilli > Paenibacillus)
Genes are placed on KEGG's reference pathway by orthology. The organism may not use every step.

[Genes]
- eno (AWM70_18110): enolase [K01689; EC 4.2.1.11]
- AWM70_05215: polyribonucleotide nucleotidyltransferase [K00962; EC 2.7.7.8]
- AWM70_18080: ribonuclease R [K12573; EC 3.1.13.1]
- AWM70_04005: DEAD/DEAH box helicase [K05592; EC 5.6.2.7]
- AWM70_17685: DEAD/DEAH box helicase [K05592; EC 5.6.2.7]
- AWM70_02585: ATP-dependent DNA helicase RecQ [K03654; EC 5.6.2.4]
- AWM70_18455: transcription termination factor Rho [K03628]
- AWM70_05345: ribonuclease Y [K18682; EC 3.1.-.-]
- AWM70_05260: ribonuclease J [K12574; EC 3.1.-.-]
- AWM70_07035: ribonuclease J [K12574; EC 3.1.-.-]
- AWM70_03980: ATP-dependent 6-phosphofructokinase [K00850; EC 2.7.1.11]
- dnaK (AWM70_11680): molecular chaperone DnaK [K04043]
- groEL (AWM70_01485): molecular chaperone GroEL [K04077; EC 5.6.1.7]
- AWM70_08710: RNA chaperone Hfq [K03666]
- AWM70_01555: RNA degradosome polyphosphate kinase [K00937; EC 2.7.4.1]

Name of this pathway: RNA degradation - Paenibacillus yonginensis
KEGG pathway pyg03018
Class: Genetic Information Processing > Folding, sorting and degradation

The correct processing, quality control and turnover of cellular RNA molecules are critical to many aspects in the expression of genetic information. In eukaryotes, two major pathways of mRNA decay exist and both pathways are initiated by poly(A) shortening of the mRNA. In the 5' to 3' pathway, this is followed by decapping which then permits the 5' to 3' exonucleolytic degradation of transcripts. In the 3' to 5' pathway, the exosome, a large multisubunit complex, plays a key role. The exosome exists in archaeal cells, too. In bacteria, endoribonuclease E, a key enzyme involved in RNA decay and processing, organizes a protein complex called degradosome. RNase E or R interacts with the phosphate-dependent exoribonuclease polynucleotide phosphorylase, DEAD-box helicases, and additional factors in the RNA-degrading complex.
